Lipid metabolism > lipid droplet-associated activities > lipid droplet biogenesis factor (SEIPIN)
Oryza sativa ssp. indica, MapMan bin assignment (PLAZA 5.0)

Identifier: 5.9.1
Parent bin: Lipid metabolism > lipid droplet-associated activities

Genes assigned to this bin (2):
- OsR498G0917856000.01
- OsR498G1220941200.01
